Lipoprotein biosynthesis (signal peptide cleavage) in Phaeovibrio sulfidiphilus

Class: Protein modification. Proteins placed by automatic annotation (unreviewed entries).

Other members. Genes: lspA (IHV25_01930, A0A8J6YXC5)
